FAM228B
Organism: Homo sapiens
Evidence: text mining, prediction, high-throughput screens or automatic expansion of pathway diagrams; not curated as such by hand
Identifier: P0C875
Protein name: Protein FAM228B

Text-mined or predicted regulation:
Transcription factors without a cited paper, each regulates transcription of FAM228B: ARID2, CREB3L1, EGR1, ELK1, HMGN3, NFYA, ZBTB11, ZFX, ZNF207 [ReMap, DoRothEA confidence D]; E2F4, STAT1, ZNF263 [PAZAR, DoRothEA confidence D]